Tricarboxylic acid cycle in Leminorella richardii

Class: Carbohydrate metabolism. Proteins placed by automatic annotation (unreviewed entries).

Sub-pathway: (S)-malate from fumarate
Step 1 of 1: fumarate hydratase (EC 4.2.1.2). Genes: fumC_2 (NCTC12151_01853, A0A2X4V267)
  (S)-malate = fumarate + H2O [RHEA:12460]

Sub-pathway: isocitrate from oxaloacetate
Step 2 of 2: aconitate hydratase (EC 4.2.1.3); 2-methylisocitrate dehydratase (EC 4.2.1.99). Genes: acnB (NCTC12151_02584, A0A2X4Y110)
  citrate = D-threo-isocitrate [RHEA:10336]
  (2S,3R)-3-hydroxybutane-1,2,3-tricarboxylate = 2-methyl-cis-aconitate + H2O [RHEA:17941]

Sub-pathway: succinate from succinyl-CoA (ligase route)
Step 1 of 1: succinate--CoA ligase (ADP-forming) (EC 6.2.1.5); succinate--CoA ligase (GDP-forming) (EC 6.2.1.4). Genes: sucD (NCTC12151_02189, A0A2X4UT15), sucC (NCTC12151_02190, A0A2X4V8H4)
  succinate + ATP + CoA = succinyl-CoA + ADP + phosphate [RHEA:17661]
  GTP + succinate + CoA = succinyl-CoA + GDP + phosphate [RHEA:22120]

Not placed at a step:
Other members. Genes: gltA_2 (NCTC12151_02194, A0A2X4UP40)
